7-cyano-7-deazaguanine biosynthesis in Pandoraea sputorum

Class: Purine metabolism. Proteins placed by automatic annotation (unreviewed entries).

Member: 6-carboxytetrahydropterin synthase (EC 4.1.2.50). Genes: SAMEA4530655_00151 (A0A239S6A3), queD (SAMEA4530655_00359, A0A239S727)
  7,8-dihydroneopterin 3'-triphosphate + H2O = 6-carboxy-5,6,7,8-tetrahydropterin + triphosphate + acetaldehyde + 2 H(+) [RHEA:27966]
Member: 7-carboxy-7-deazaguanine synthase (EC 4.3.99.3). Genes: queE (SAMEA4530655_00150, A0A239S6A7)
  6-carboxy-5,6,7,8-tetrahydropterin + H(+) = 7-carboxy-7-carbaguanine + NH4(+) [RHEA:27974]
Member: 7-cyano-7-deazaguanine synthase (EC 6.3.4.20). Genes: queC_2 (SAMEA4530655_00149, A0A239S689)
  7-carboxy-7-carbaguanine + NH4(+) + 2 ATP = 7-cyano-7-carbaguanine + 2 AMP + 2 diphosphate + 2 H(+) [RHEA:27982]
